# Biosynthesis of type II polyketide products - Streptomyces lydicus A02
KEGG pathway sld01057
Organism: Streptomyces lydicus A02 (Prokaryotes > Bacteria > Actinomycetota > Streptomyces)
The steps and any description are KEGG's general ones. This genome's genes are matched to them by orthology.
Class: Metabolism > Metabolism of terpenoids and polyketides

Reactions:
- Pretetramid => 6-Methylpretetramide. S-Adenosyl-L-methionine + Pretetramid <=> S-Adenosyl-L-homocysteine + 6-Methylpretetramide (R09189, EC 2.1.1.-). Catalysed by C-methyltransferase: T261_1185.
- Landomycin D <=> Landomycin E (R09349). Catalysed by L-rhodinosyltransferase: T261_6862.
- Landomycin B <=> Landomycin A (R09362). Catalysed by L-rhodinosyltransferase: T261_6862.
- 7,9,12-Octaketide intermediate 3 => Octaketide bicyclic intermediate. 7,9,12-Octaketide intermediate 3 <=> Octaketide bicyclic intermediate + H2O (R09305, EC 4.-.-.-). Catalysed by cyclase: T261_6529.
- 7,9,12-Decaketide intermediate 3 <=> UWM6 (R09340). Catalysed by cyclase: T261_6829.
- UWM6 <=> Rabelomycin (R09341). Catalysed by bifunctional hydroxylase/dehydrase: T261_6828.
- UWM6 => 2,3-Dehydro-UWM6. UWM6 <=> 2,3-Dehydro-UWM6 + H2O (R09342). Catalysed by oxygenase: T261_6835.
- 2,3-Dehydro-UWM6 <=> Dehydrorabelomycin (R09343). Catalysed by bifunctional hydroxylase/dehydrase: T261_6828.

Other genes on the map:
- T261_7912: Flavin reductase (NADPH) [K21297; EC 1.5.1.36]
